S-adenosyl-L-methionine biosynthesis in Brumimicrobium salinarum

Class: Amino-acid biosynthesis. Proteins placed by automatic annotation (unreviewed entries).

Sub-pathway: S-adenosyl-L-methionine from L-methionine
Step 1 of 1: methionine adenosyltransferase (EC 2.5.1.6). Genes: metK (CW751_05040, A0A2I0R4B5)
  L-methionine + ATP + H2O = S-adenosyl-L-methionine + phosphate + diphosphate [RHEA:21080]
